Pentose phosphate pathway - Thermococcus piezophilus
KEGG pathway tpie00030
Organism: Thermococcus piezophilus (Prokaryotes > Archaea > Methanobacteriota > Thermococcus)
The steps and any description are KEGG's general ones. This genome's genes are matched to them by orthology.
Class: Metabolism > Carbohydrate metabolism

Pentose phosphate pathway, archaea, fructose-6P => ribose-5P (module M00580, complete in this genome):
1. D-Fructose 6-phosphate <=> D-arabino-Hex-3-ulose 6-phosphate. D-arabino-Hex-3-ulose 6-phosphate <=> D-Fructose 6-phosphate (R05339, EC 5.3.1.27). Catalysed by 3-hexulose-6-phosphate synthase / 6-phospho-3-hexuloisomerase: A7C91_07685.
2. D-arabino-Hex-3-ulose 6-phosphate <=> D-Ribulose 5-phosphate. D-Ribulose 5-phosphate + Formaldehyde <=> D-arabino-Hex-3-ulose 6-phosphate (R05338, EC 4.1.2.43). Catalysed by 3-hexulose-6-phosphate synthase / 6-phospho-3-hexuloisomerase: A7C91_07685.
3. D-Ribulose 5-phosphate <=> D-Ribose 5-phosphate. D-Ribose 5-phosphate <=> D-Ribulose 5-phosphate (R01056, EC 5.3.1.6). Catalysed by ribose 5-phosphate isomerase A: A7C91_06790.

Further reactions:
  D-Fructose 6-phosphate <=> alpha-D-Glucose 6-phosphate. alpha-D-Glucose 6-phosphate <=> D-Fructose 6-phosphate (R13199, EC 5.3.1.9). Catalysed by glucose-6-phosphate isomerase, archaeal: A7C91_07110.
  alpha-D-Glucose 6-phosphate <=> beta-D-Glucose 6-phosphate (R02739, EC 5.3.1.9). Catalysed by glucose-6-phosphate isomerase, archaeal: A7C91_07110.
  D-Fructose 1,6-bisphosphate <=> D-Glyceraldehyde 3-phosphate. D-Fructose 1,6-bisphosphate <=> Glycerone phosphate + D-Glyceraldehyde 3-phosphate (R01068, EC 4.1.2.13). Catalysed by fructose 1,6-bisphosphate aldolase/phosphatase: A7C91_04785; fructose-bisphosphate aldolase, class I: A7C91_00060.
  D-Ribose 5-phosphate <=> 5-Phospho-alpha-D-ribose 1-diphosphate. ATP + D-Ribose 5-phosphate <=> AMP + 5-Phospho-alpha-D-ribose 1-diphosphate (R01049, EC 2.7.6.1). Catalysed by ribose-phosphate pyrophosphokinase: A7C91_02630.
  D-Glyceraldehyde => D-Glycerate. D-Glyceraldehyde + H2O + Oxidized ferredoxin <=> D-Glycerate + H+ + Reduced ferredoxin (R08571, EC 1.2.7.5). Catalysed by aldehyde:ferredoxin oxidoreductase: A7C91_08235, A7C91_09885.
  D-Fructose 1,6-bisphosphate => D-Fructose 6-phosphate. D-Fructose 1,6-bisphosphate + H2O <=> D-Fructose 6-phosphate + Orthophosphate (R00762, EC 3.1.3.11). Catalysed by fructose 1,6-bisphosphate aldolase/phosphatase: A7C91_04785.
  alpha-D-Glucose 6-phosphate <=> beta-D-Fructose 6-phosphate (R02740, EC 5.3.1.9). Catalysed by glucose-6-phosphate isomerase, archaeal: A7C91_07110.
  alpha-D-Ribose 1-phosphate <=> D-Ribose 5-phosphate (R01057, EC 5.4.2.2, 5.4.2.7). Catalysed by phosphomannomutase / phosphoglucomutase: A7C91_07140; phosphopentomutase: A7C91_03125.
  2-Deoxy-D-ribose 1-phosphate <=> 2-Deoxy-D-ribose 5-phosphate (R02749, EC 5.4.2.7). Catalysed by phosphopentomutase: A7C91_03125.
  2-Deoxy-D-ribose 5-phosphate <=> D-Glyceraldehyde 3-phosphate. 2-Deoxy-D-ribose 5-phosphate <=> D-Glyceraldehyde 3-phosphate + Acetaldehyde (R01066, EC 4.1.2.4). Catalysed by deoxyribose-phosphate aldolase: A7C91_04110.
  D-Ribose 1,5-bisphosphate <=> D-Ribulose 1,5-bisphosphate (R10555, EC 5.3.1.29). Catalysed by ribose 1,5-bisphosphate isomerase: A7C91_02100.
  alpha-D-Ribose 1-phosphate => D-Ribose 1,5-bisphosphate. ADP + alpha-D-Ribose 1-phosphate <=> AMP + D-Ribose 1,5-bisphosphate (R11535, EC 2.7.1.212). Catalysed by alpha-D-ribose-1-phosphate 5-kinase (ADP): A7C91_04835.

Modules complete in this genome:
  PRPP biosynthesis, ribose-5P => PRPP (M00005)
  Pentose phosphate pathway, archaea, fructose-6P => ribose-5P (M00580)
